(R)-mevalonate biosynthesis in Cladophialophora carrionii

Class: Metabolic intermediate biosynthesis. Proteins placed by automatic annotation (unreviewed entries).

Sub-pathway: (R)-mevalonate from acetyl-CoA
Step 3 of 3: hydroxymethylglutaryl-CoA reductase (NADPH) (EC 1.1.1.34). Genes: HMGR (CLCR_06581, A0A1C1CLX1)
  (R)-mevalonate + 2 NADP(+) + CoA = (3S)-3-hydroxy-3-methylglutaryl-CoA + 2 NADPH + 2 H(+) [RHEA:15989]
